A KEGG organism pathway
Organism: Chryseobacterium bernardetii (Prokaryotes > Bacteria > Bacteroidota > Chryseobacterium)
Derived from the reference map by orthology, which does not show that the pathway is active here.

## Genes
- EG339_03820: 16S ribosomal RNA [K01977]
- EG339_03845: 16S ribosomal RNA [K01977]
- EG339_04865: 16S ribosomal RNA [K01977]
- EG339_08260: 16S ribosomal RNA [K01977]
- EG339_08875: 16S ribosomal RNA [K01977]
- EG339_08900: 16S ribosomal RNA [K01977]
- EG339_10825: 16S ribosomal RNA [K01977]
- EG339_03805: 23S ribosomal RNA [K01980]
- EG339_03830: 23S ribosomal RNA [K01980]
- EG339_04850: 23S ribosomal RNA [K01980]
- EG339_08275: 23S ribosomal RNA [K01980]
- EG339_08890: 23S ribosomal RNA [K01980]
- EG339_08915: 23S ribosomal RNA [K01980]
- EG339_10840: 23S ribosomal RNA [K01980]
- rrf (EG339_03800): 5S ribosomal RNA [K01985]
- rrf (EG339_03825): 5S ribosomal RNA [K01985]
- rrf (EG339_04845): 5S ribosomal RNA [K01985]
- rrf (EG339_08280): 5S ribosomal RNA [K01985]
- rrf (EG339_08895): 5S ribosomal RNA [K01985]
- rrf (EG339_08920): 5S ribosomal RNA [K01985]
- rrf (EG339_10845): 5S ribosomal RNA [K01985]
- EG339_13845: 30S ribosomal protein S1 [K02945]
- rpsB (EG339_03565): 30S ribosomal protein S2 [K02967]
- EG339_07875: 30S ribosomal protein S3 [K02982]
- EG339_07970: 30S ribosomal protein S4 [K02986]
- EG339_07930: 30S ribosomal protein S5 [K02988]
- EG339_19175: 30S ribosomal protein S6 [K02990]
- EG339_07760: 30S ribosomal protein S7 [K02992]
- EG339_07915: 30S ribosomal protein S8 [K02994]
- EG339_03570: 30S ribosomal protein S9 [K02996]
- EG339_07770: 30S ribosomal protein S10 [K02946]
- EG339_07965: 30S ribosomal protein S11 [K02948]
- EG339_07755: 30S ribosomal protein S12 [K02950]
- EG339_07960: 30S ribosomal protein S13 [K02952]
- EG339_07910: 30S ribosomal protein S14 [K02954]
- EG339_13095: 30S ribosomal protein S15 [K02956]
- EG339_00190: 30S ribosomal protein S16 [K02959]
- EG339_07890: 30S ribosomal protein S17 [K02961]
- rpsR (EG339_19180): 30S ribosomal protein S18 [K02963]
- EG339_07865: 30S ribosomal protein S19 [K02965]
- EG339_07600: 30S ribosomal protein S20 [K02968]
- EG339_02545: 30S ribosomal protein S21 [K02970]
- EG339_03145: 30S ribosomal protein THX [K19033]
- EG339_02415: 50S ribosomal protein L1 [K02863]
- EG339_07860: 50S ribosomal protein L2 [K02886]
- EG339_07845: 50S ribosomal protein L3 [K02906]
- EG339_07850: 50S ribosomal protein L4 [K02926]
- EG339_07905: 50S ribosomal protein L5 [K02931]
- EG339_07920: 50S ribosomal protein L6 [K02933]
- EG339_19185: 50S ribosomal protein L9 [K02939]
- EG339_02410: 50S ribosomal protein L10 [K02864]
- rplK (EG339_02420): 50S ribosomal protein L11 [K02867]
- EG339_02405: 50S ribosomal protein L7/L12 [K02935]
- EG339_03575: 50S ribosomal protein L13 [K02871]
- EG339_07895: 50S ribosomal protein L14 [K02874]
- EG339_07940: 50S ribosomal protein L15 [K02876]
- EG339_07880: 50S ribosomal protein L16 [K02878]
- EG339_07980: 50S ribosomal protein L17 [K02879]
- EG339_07925: 50S ribosomal protein L18 [K02881]
- EG339_13905: 50S ribosomal protein L19 [K02884]
- EG339_17685: 50S ribosomal protein L20 [K02887]
- rplU (EG339_04885): 50S ribosomal protein L21 [K02888]
- EG339_07870: 50S ribosomal protein L22 [K02890]
- EG339_07855: 50S ribosomal protein L23 [K02892]
- EG339_07900: 50S ribosomal protein L24 [K02895]
- EG339_06380: 50S ribosomal protein L25/general stress protein Ctc [K02897]
- EG339_04880: 50S ribosomal protein L27 [K02899]
- EG339_00780: 50S ribosomal protein L28 [K02902]
- EG339_07885: 50S ribosomal protein L29 [K02904]
- rpmD (EG339_07935): 50S ribosomal protein L30 [K02907]
- EG339_03690: type B 50S ribosomal protein L31 [K02909]
- rpmF (EG339_03415): 50S ribosomal protein L32 [K02911]
- rpmG (EG339_00785): 50S ribosomal protein L33 [K02913]
- EG339_03380: 50S ribosomal protein L34 [K02914]
- EG339_17690: 50S ribosomal protein L35 [K02916]
- EG339_07955: 50S ribosomal protein L36 [K02919]

The pathway described above: Ribosome - Chryseobacterium bernardetii
KEGG pathway cben03010
Class: Genetic Information Processing > Translation
